Organism: Microlunatus antarcticus. Proteins placed by automatic annotation (unreviewed entries).

Sub-pathway: dUMP from dCTP
Step 1 of 1: dCTP deaminase (dUMP-forming) (EC 3.5.4.30). Genes: dcd (FHX39_004083, A0A7W5JZA2)
  dCTP + 2 H2O = dUMP + NH4(+) + diphosphate [RHEA:19205]

Sub-pathway: dUMP from dCTP (dUTP route)
Step 2 of 2: dUTP diphosphatase (EC 3.6.1.23). Genes: dut (FHX39_001622, A0A7W5P6R1)
  dUTP + H2O = dUMP + diphosphate + H(+) [RHEA:10248]

Pathway: dUMP biosynthesis (pyrimidine metabolism) in Microlunatus antarcticus.
